Flavobacterium_frigidarium_A3_bc50_testmultiplegenomes (TheMEMOLab/SalmonMicrobialGenomeAtlas_SMGA): Cysteine and methionine metabolism
Organism: Flavobacterium frigidarium
16 reactions and 20 genes.
The model file names no subsystems; reactions are grouped by the subsystem or pathway that their identifiers have in BiGG, VMH, KEGG or MetaCyc, so a group may be only a fragment of its pathway.

- H2O + S-Adenosyl-L-homocysteine <-> Adenosine + L-Homocysteine in the cytosol. S Adenosyl L homocysteine hydrolase (EC 3.3.1.1), encoded by Flavobacterium_frigidarium_A3_bc50__testmultiplegenomes.RAST.CDS.3110.
- L-Homocysteine + 5-Methyltetrahydrofolate <-> L-Methionine + 5,6,7,8-Tetrahydrofolate in the cytosol. 5 Methyltetrahydrofolate L homocysteine S methyltransferase (EC 2.1.1.13), encoded by Flavobacterium_frigidarium_A3_bc50__testmultiplegenomes.RAST.CDS.625 or Flavobacterium_frigidarium_A3_bc50__testmultiplegenomes.RAST.CDS.623.
- ATP + H2O + L-Methionine -> H+ + Phosphate + Diphosphate + S-Adenosyl-L-methionine in the cytosol. ATP L methionine S adenosyltransferase (EC 2.5.1.6), encoded by Flavobacterium_frigidarium_A3_bc50__testmultiplegenomes.RAST.CDS.605.
- L-Homocysteine + 5mthglu <-> L-Methionine + thglu in the cytosol. 5 Methyltetrahydropteroyltri L glutamate L homocysteine S methyltransferase (EC 2.1.1.14), encoded by Flavobacterium_frigidarium_A3_bc50__testmultiplegenomes.RAST.CDS.3138.
- H2O + L-Methionine + Oxidized thioredoxin <-> Reduced thioredoxin + L-Methionine Sulfoxide in the cytosol. L methionine oxidized thioredoxin S oxidoreductase (EC 1.8.4.13, 1.8.4.14), encoded by (Flavobacterium_frigidarium_A3_bc50__testmultiplegenomes.RAST.CDS.2494 or Flavobacterium_frigidarium_A3_bc50__testmultiplegenomes.RAST.CDS.1207) or Flavobacterium_frigidarium_A3_bc50__testmultiplegenomes.RAST.CDS.1208.
- O Acetyl L homoserine + Reduced thioredoxin + Thiosulfate -> H+ + L-Homocysteine + Acetate + Oxidized thioredoxin + Sulfite in the cytosol. O acetyl L homoserine acetate lyase L homocysteine forming, encoded by Flavobacterium_frigidarium_A3_bc50__testmultiplegenomes.RAST.CDS.1281 or Flavobacterium_frigidarium_A3_bc50__testmultiplegenomes.RAST.CDS.607 or Flavobacterium_frigidarium_A3_bc50__testmultiplegenomes.RAST.CDS.612.
- Acetyl-CoA + L-Serine -> CoA + O-Acetyl-L-serine in the cytosol. acetyl CoA L serine O acetyltransferase (EC 2.3.1.30), encoded by Flavobacterium_frigidarium_A3_bc50__testmultiplegenomes.RAST.CDS.1125.
- O-Acetyl-L-serine + Hydrogen sulfide -> Acetate + L-Cysteine in the cytosol. O3 acetyl L serine hydrogen sulfide 2 amino 2 carboxyethyltransferase (EC 2.5.1.47, 2.5.1.65), encoded by Flavobacterium_frigidarium_A3_bc50__testmultiplegenomes.RAST.CDS.1124.
- H2O + L-Cysteine -> H+ + Pyruvate + Ammonium + Hydrogen sulfide in the cytosol. L Cysteine hydrogen sulfide lyase deaminating pyruvate forming (EC 4.1.99.1, 4.4.1.1, 4.4.1.28), encoded by Flavobacterium_frigidarium_A3_bc50__testmultiplegenomes.RAST.CDS.25.
- Hydrogen sulfide + O Acetyl L homoserine -> L-Homocysteine + Acetate in the cytosol. O acetyl L homoserine hydrogen sulfide S 3 amino 3 carboxypropyltransferase (EC 2.5.1.49, 4.2.99.10), encoded by Flavobacterium_frigidarium_A3_bc50__testmultiplegenomes.RAST.CDS.607 or Flavobacterium_frigidarium_A3_bc50__testmultiplegenomes.RAST.CDS.612 or Flavobacterium_frigidarium_A3_bc50__testmultiplegenomes.RAST.CDS.1281.
- Hydrogen sulfide + O-Succinyl-L-homoserine -> L-Homocysteine + Succinate in the cytosol. O4 succinyl L homoserine hydrogen sulfide S 3 amino 3 carboxypropyltransferase (EC 2.5.1.-, 2.5.1.48), encoded by Flavobacterium_frigidarium_A3_bc50__testmultiplegenomes.RAST.CDS.1281 or Flavobacterium_frigidarium_A3_bc50__testmultiplegenomes.RAST.CDS.607 or Flavobacterium_frigidarium_A3_bc50__testmultiplegenomes.RAST.CDS.612.
- L-Cysteine + O-Succinyl-L-homoserine <-> H+ + Succinate + L-Cystathionine in the cytosol. O Succinyl L homoserine succinate lyase adding cysteine (EC 2.5.1.48, 4.2.99.9), encoded by Flavobacterium_frigidarium_A3_bc50__testmultiplegenomes.RAST.CDS.1281 or Flavobacterium_frigidarium_A3_bc50__testmultiplegenomes.RAST.CDS.607 or Flavobacterium_frigidarium_A3_bc50__testmultiplegenomes.RAST.CDS.612.
- 2-Oxoglutarate + L-Cysteine <-> L-Glutamate + Mercaptopyruvate in the cytosol. L Cysteine 2 oxoglutarate aminotransferase (EC 2.6.1.1, 2.6.1.3), encoded by Flavobacterium_frigidarium_A3_bc50__testmultiplegenomes.RAST.CDS.631 or Flavobacterium_frigidarium_A3_bc50__testmultiplegenomes.RAST.CDS.2756 or Flavobacterium_frigidarium_A3_bc50__testmultiplegenomes.RAST.CDS.2945.
- Acetyl-CoA + L-Homoserine -> CoA + O Acetyl L homoserine in the cytosol. Acetyl CoA L homoserine O acetyltransferase (EC 2.3.1.31), encoded by Flavobacterium_frigidarium_A3_bc50__testmultiplegenomes.RAST.CDS.609.
- Putrescine + S-Adenosylmethioninamine -> H+ + Spermidine + 5-Methylthioadenosine in the cytosol. S adenosylmethioninamine putrescine 3 aminopropyltransferase (EC 2.5.1.16), encoded by Flavobacterium_frigidarium_A3_bc50__testmultiplegenomes.RAST.CDS.1874.
- ATP + 5-Methylthio-D-ribose -> H+ + ADP + 5-Methylthio-5-deoxy-D-ribose 1-phosphate in the cytosol. ATP S5 methyl 5 thio D ribose 1 phosphotransferase (EC 2.7.1.100), encoded by Flavobacterium_frigidarium_A3_bc50__testmultiplegenomes.RAST.CDS.1205.